A KEGG organism pathway
Organism: Xiashengella succiniciproducens (Prokaryotes > Bacteria > Bacteroidota > Xiashengella)
Derived from the reference map by orthology, which does not show that the pathway is active here.

[Reactions]
* [Dihydrolipoyllysine-residue succinyltransferase] S-glutaryldihydrolipoyllysine => Glutaryl-CoA. Glutaryl-CoA + Enzyme N6-(dihydrolipoyl)lysine <=> CoA + [Dihydrolipoyllysine-residue succinyltransferase] S-glutaryldihydrolipoyllysine (R02571, EC 2.3.1.61). Catalysed by 2-oxoglutarate dehydrogenase E2 component (dihydrolipoamide succinyltransferase): M9189_07195, odhB (M9189_08790).
* Enzyme N6-(dihydrolipoyl)lysine => Enzyme N6-(lipoyl)lysine. Enzyme N6-(dihydrolipoyl)lysine + NAD+ <=> Enzyme N6-(lipoyl)lysine + NADH + H+ (R07618, EC 1.8.1.4). Catalysed by dihydrolipoyl dehydrogenase: M9189_03425, lpdA (M9189_09180).
* 4-Trimethylammoniobutanal => 4-Trimethylammoniobutanoate. 4-Trimethylammoniobutanal + NAD+ + H2O <=> 4-Trimethylammoniobutanoate + NADH + H+ (R03283, EC 1.2.1.3). Catalysed by aldehyde dehydrogenase (NAD+): M9189_07715.

This pathway is Lysine degradation - Xiashengella succiniciproducens.
KEGG pathway alkq00310
Class: Metabolism > Amino acid metabolism
